Pyrimidine biosynthesis in Hujiaoplasma nucleasis zrk29

Genome GCF_013745115.1 (Mycoplasmota); 5 of 10 orthologous groups present.

- AllB, Dihydroorotase (COG0044; EC 3.5.2.3): HF295_RS00955 (WP_312031973.1, 429 aa)
  (S)-dihydroorotate + H2O = N-carbamoyl-L-aspartate + H(+)
- PyrD, Dihydroorotate dehydrogenase (COG0167; EC 1.3.5.2): HF295_RS00965 (WP_312031975.1, 362 aa)
  (S)-dihydroorotate + a quinone = orotate + a quinol
- Adk, Adenylate kinase (COG0563; EC 2.7.4.3): HF295_RS02040 (WP_312032182.1, 179 aa), HF295_RS05490 (WP_312031177.1, 218 aa), HF295_RS07285 (WP_312031509.1, 175 aa)
  AMP + ATP = 2 ADP
- PyrH, Uridylate kinase (COG0528; EC 2.7.4.22): HF295_RS04985 (WP_312031077.1, 240 aa)
  UMP + ATP = UDP + ADP
- PyrG, CTP synthase (UTP-ammonia lyase) (COG0504; EC 6.3.4.2): HF295_RS08205 (WP_312031692.1, 531 aa)
  UTP + L-glutamine + ATP + H2O = CTP + L-glutamate + ADP + phosphate + 2 H(+)
Not found in this genome: PyrB (COG0540), PyrC (COG0418), PyrE (COG0461), PyrF (COG0284), Ndk (COG0105)
